One subsystem of Path2Models BMID000000141273, a genome-scale metabolic model of Brucella microti (strain CCM 4915): 16 reactions and 21 genes.
The model assigns no subsystems; reactions are grouped by the KEGG pathway of their KEGG reaction, so a group may be only a fragment of its pathway. Arrows are two-way because the pipeline did not curate directions.

1. Biotinyl-5'-AMP:apo-[carboxylase] ligase (AMP-forming), EC 6.3.4.10, 6.3.4.11, 6.3.4.15, 6.3.4.9
   H(+) + AMP + Holo-[carboxylase] <=> biotinyl-5'-AMP + Apo-[carboxylase]  (intracellular)
   Genes: BMI_I817

2. biotin:CoA ligase (AMP-forming), EC 6.2.1.11, 6.3.4.10, 6.3.4.11, 6.3.4.15, 6.3.4.9
   H(+) + ATP + biotin <=> diphosphate(3-) + biotinyl-5'-AMP  (intracellular)
   Genes: BMI_I817

3. 6-Carboxyhyxanoate:CoA ligase (AMP-forming), EC 6.2.1.14
   diphosphate(3-) + AMP + pimeloyl-CoA(5-) <=> CoA + pimelate(2-) + ATP  (intracellular)
   Genes: MetaCyc_GJUE_2689_MONOMER

4. dethiobiotin:sulfur sulfurtransferase, EC 2.8.1.6
   2 H(+) + dethiobiotin(1-) + 2 S-adenosyl-L-methionine + 2 e(-) + a sulfur acceptor <=> biotin + 2 5'-deoxyadenosine + 2 L-methionine zwitterion  (intracellular)
   Genes: BMI_II488

5. 7,8-Diaminononanoate:carbon-dioxide cyclo-ligase, EC 6.3.3.3
   3 H(+) + dethiobiotin(1-) + ADP + phosphate <=> 7,8-diaminononanoate cation + CO(2) + ATP  (intracellular)
   Genes: BMI_II486 or MetaCyc_GJUE_2688_MONOMER

6. 6-Carboxyhexanoyl-CoA:L-alanine C-carboxyhexanoyltransferase (decarboxylating), EC 2.3.1.47
   H(+) + L-alanine zwitterion + pimeloyl-CoA(5-) <=> 8-amino-7-oxononanoic acid zwitterion + CoA + CO(2)  (intracellular)
   Genes: BMI_II487 or MetaCyc_GJUE_2689_MONOMER

7. S-Adenosyl-L-methionine:8-amino-7-oxononanoate aminotransferase, EC 2.6.1.62
   8-amino-7-oxononanoic acid zwitterion + S-adenosyl-L-methionine <=> 7,8-diaminononanoate cation + S-adenosyl-4-methylthio-2-oxobutanoate  (intracellular)
   Genes: BMI_II485 or MetaCyc_GJUE_2687_MONOMER

8. RXN-11484.c, EC 2.3.1.47
   8-amino-7-oxononanoic acid zwitterion + CO(2) + holo-[acyl-carrier protein] <=> Pimelyl-[acyl-carrier protein] + L-alanine zwitterion  (intracellular)
   Genes: BMI_II487

9. glutaryl-[acp]-methyl-ester:malonyl-[acyl-carrier protein] C-acyltransferase (decarboxylating), EC 2.3.1.179, 2.3.1.41
   CO(2) + holo-[acyl-carrier protein] + 3-Ketopimeloyl-[acp] methyl ester <=> carboxyacetyl-[acyl-carrier protein] + Glutaryl-[acp] methyl ester  (intracellular)
   Genes: BMI_I2193 or BMI_I463 or BMI_I850 or BMI_I851

10. glutaryl-[acp]-methyl-ester:NADP+ oxidoreductase, EC 1.3.1.10
   H(+) + NADPH + Enoylglutaryl-[acp] methyl ester <=> NADP(+) + Glutaryl-[acp] methyl ester  (intracellular)
   Genes: BMI_I2192 or BMI_I424

11. 3-hydroxyglutaryl-[acp]-methyl-ester:NADP+ oxidoreductase, EC 1.1.1.100
   H(+) + NADPH + 3-Ketoglutaryl-[acp] methyl ester <=> NADP(+) + 3-Hydroxyglutaryl-[acp] methyl ester  (intracellular)
   Genes: BMI_I2061 or BMI_I460 or BMI_II1006 or BMI_II30 or BMI_II393 or BMI_II770

12. 3-hydroxyglutaryl-[acp]-methyl-ester hydro-lyase, EC 4.2.1.59
   H2O + Enoylglutaryl-[acp] methyl ester <=> 3-Hydroxyglutaryl-[acp] methyl ester  (intracellular)
   Genes: BMI_I1163

13. 3-hydroxypimeloyl-[acp]-methyl-ester:NADP+ oxidoreductase, EC 1.1.1.100
   H(+) + NADPH + 3-Ketopimeloyl-[acp] methyl ester <=> NADP(+) + 3-Hydroxypimeloyl-[acp] methyl ester  (intracellular)
   Genes: BMI_I2061 or BMI_I460 or BMI_II1006 or BMI_II30 or BMI_II393 or BMI_II770

14. 3-hydroxypimeloyl-[acp]-methyl-ester hydro-lyase, EC 4.2.1.59
   H2O + Enoylpimeloyl-[acp] methyl ester <=> 3-Hydroxypimeloyl-[acp] methyl ester  (intracellular)
   Genes: BMI_I1163

15. pimelyl-[acyl-carrier protein]-methyl-ester:NADP+ oxidoreductase, EC 1.3.1.10
   H(+) + NADPH + Enoylpimeloyl-[acp] methyl ester <=> Pimelyl-[acyl-carrier protein] methyl ester + NADP(+)  (intracellular)
   Genes: BMI_I2192 or BMI_I424

16. malonyl-[acyl-carrier protein]-methyl-ester:malonyl-[acyl-carrier protein] C-acyltransferase, EC 2.3.1.179, 2.3.1.41
   CO(2) + holo-[acyl-carrier protein] + 3-Ketoglutaryl-[acp] methyl ester <=> carboxyacetyl-[acyl-carrier protein] + Malonyl-[acp] methyl ester  (intracellular)
   Genes: BMI_I2193 or BMI_I463 or BMI_I850 or BMI_I851

Genes: BMI_I817, BMI_II488, BMI_II486, MetaCyc_GJUE_2688_MONOMER, BMI_II485, MetaCyc_GJUE_2687_MONOMER, BMI_II487, MetaCyc_GJUE_2689_MONOMER, BMI_I2061, BMI_I460, BMI_II1006, BMI_II30, BMI_II393, BMI_II770, BMI_I1163, BMI_I2192, BMI_I424, BMI_I2193, BMI_I463, BMI_I850, BMI_I851

Subsystem: Biotin metabolism